Pathway: Nicotinate and nicotinamide metabolism - Methanimicrococcus hongohii
KEGG pathway mehf00760
Organism: Methanimicrococcus hongohii (Prokaryotes > Archaea > Methanobacteriota > Methanimicrococcus)
Projected from a reference pathway through KEGG orthologs, so not all of it need apply to this organism.
Only part of this genome's gene assignments is listed here.
Class: Metabolism > Metabolism of cofactors and vitamins

[NAD biosynthesis, aspartate => quinolinate => NAD (module M00115, partly present)]
(1) L-Aspartate => Iminoaspartate. L-Aspartate + NAD+ <=> Iminoaspartate + NADH + H+ (R07410, EC 1.4.1.21). Catalysed by aspartate dehydrogenase: nadX (MmiHf6_10980). Alternatively: L-Aspartate + NADP+ <=> Iminoaspartate + NADPH + H+ (R07407, EC 1.4.1.21). Catalysed by aspartate dehydrogenase: nadX.
(2) Iminoaspartate => Quinolinate. Quinolinate + 2 H2O + Orthophosphate <=> Iminoaspartate + Glycerone phosphate (R04292, EC 2.5.1.72). Catalysed by quinolinate synthase: nadA (MmiHf6_10960).
(3) Quinolinate => Nicotinate D-ribonucleotide. Nicotinate D-ribonucleotide + Diphosphate + CO2 <=> Quinolinate + 5-Phospho-alpha-D-ribose 1-diphosphate (R03348, EC 2.4.2.19). Catalysed by nicotinate-nucleotide pyrophosphorylase (carboxylating): nadC (MmiHf6_10990).
(4) Nicotinate D-ribonucleotide <=> Deamino-NAD+. ATP + Nicotinate D-ribonucleotide <=> Diphosphate + Deamino-NAD+ (R03005, EC 2.7.7.1). Catalysed by nicotinamide-nucleotide adenylyltransferase: MmiHf6_02020.
(5) Deamino-NAD+ => NAD+. ATP + Deamino-NAD+ + Ammonia <=> AMP + Diphosphate + NAD+ (R00189, EC 6.3.1.5). Catalysed by NAD+ synthase: nadE (MmiHf6_17090).

[Further reactions]
Succinate semialdehyde => Succinate. Succinate semialdehyde + NAD+ + H2O <=> Succinate + NADH + H+ (R00713, EC 1.2.1.16). Catalysed by succinate-semialdehyde dehydrogenase / glutarate-semialdehyde dehydrogenase: betB (MmiHf6_03480).
Succinate semialdehyde => Succinate. Succinate semialdehyde + NADP+ + H2O <=> Succinate + NADPH + H+ (R00714, EC 1.2.1.16, 1.2.1.79). Catalysed by succinate-semialdehyde dehydrogenase / glutarate-semialdehyde dehydrogenase: betB.
Nicotinate D-ribonucleotide <=> Nicotinate. Nicotinate D-ribonucleotide + Diphosphate + ADP + Orthophosphate <=> Nicotinate + 5-Phospho-alpha-D-ribose 1-diphosphate + ATP + H2O + H+ (R01724, EC 6.3.4.21). Catalysed by nicotinate phosphoribosyltransferase: MmiHf6_03450.
Deamino-NAD+ => Nicotinate D-ribonucleotide. Deamino-NAD+ + H2O <=> AMP + Nicotinate D-ribonucleotide (R03004, EC 3.6.1.22). Catalysed by NAD+ diphosphatase: nudC (MmiHf6_13100).
NAD+ => Nicotinamide D-ribonucleotide. NAD+ + H2O <=> AMP + Nicotinamide D-ribonucleotide (R00103, EC 3.6.1.22). Catalysed by NAD+ diphosphatase: nudC.
Nicotinamide D-ribonucleotide <=> NAD+. ATP + Nicotinamide D-ribonucleotide <=> Diphosphate + NAD+ (R00137, EC 2.7.7.1). Catalysed by nicotinamide-nucleotide adenylyltransferase: MmiHf6_02020.
NAD+ => NADP+. ATP + NAD+ <=> ADP + NADP+ (R00104, EC 2.7.1.23). Catalysed by NAD+ kinase: nadK (MmiHf6_05010).
